Organism: Digitaria exilis
Source: MapMan bin assignment (PLAZA 5.0)

Genes assigned to this bin (2):
- Dexi9A01G0017160
- Dexi9B01G0016840

MapMan bin: Protein modification > glycosylation > O-linked glycosylation > hydroxyproline O-linked glycosylation > arabinosyltransferase (XEG113)
Identifier: 18.1.2.1.3
Parent bin: Protein modification > glycosylation > O-linked glycosylation > hydroxyproline O-linked glycosylation
